EMBL GEMs Lactobacillus fructivorans ATCC 27394: Transport, Outer Membrane
Organism: Lactobacillus fructivorans ATCC 27394
3 reactions.
The model file names no subsystems; reactions are grouped by the subsystem or pathway that their identifiers have in BiGG, VMH, KEGG or MetaCyc, so a group may be only a fragment of its pathway.

1. Ketogluconate transport via diffusion  extracellular to periplasm
   2-Dehydro-D-gluconate [extracellular space] <-> 2-Dehydro-D-gluconate [periplasm]

2. Adenosine transport via diffusion (extracellular to periplasm)
   Adenosine [extracellular space] <-> Adenosine [periplasm]

3. Uridine transport via diffusion (extracellular to periplasm)
   Uridine [extracellular space] <-> Uridine [periplasm]